Organism: Pisum sativum
Source: MapMan bin assignment (PLAZA 5.0)

Genes assigned to this bin (7):
Psat0s4343g0040, Psat1g122960, Psat1g139760, Psat3g021440, Psat4g019440, Psat5g142400, Psat6g162600

MapMan bin: Carbohydrate metabolism > sucrose metabolism > degradation > sucrose synthase
Identifier: 3.1.4.2
Parent bin: Carbohydrate metabolism > sucrose metabolism > degradation
